# Bacillus velezensis SRCM100072

Carbohydrate-active enzymes of this genome, by CAZy family (locus or protein name [GenBank protein]).
Taxonomy ID: 492670
Lineage: cellular organisms; Bacteria; Bacillati; Bacillota; Bacilli; Caryophanales; Bacillaceae; Bacillus; Bacillus subtilis group; Bacillus amyloliquefaciens group
Glycoside Hydrolases (GH) in 46 proteins; GlycosylTransferases (GT) in 44 proteins; Polysaccharide Lyases (PL) in 3 proteins; Carbohydrate Esterases (CE) in 11 proteins; Auxiliary Activitys (AA) in 1 proteins; Carbohydrate-Binding Modules (CBM) in 19 proteins

GH1 (8): S100072_03869 (fragment) [ASB55174.1]; S100072_03868 (fragment) [ASB55173.1]; S100072_01338 (fragment) [ASB52674.1]; S100072_02112 (fragment) [ASB53447.1]; S100072_02111 (fragment) [ASB53446.1]; S100072_01337 (LacG) (fragment) [ASB52673.1]; S100072_00360 (BglA) [ASB51731.1]; S100072_02110 (fragment) [ASB53445.1]
GH3 (1): S100072_00213 [ASB51589.1]
GH4 (3): S100072_03853 (CelF) [ASB55158.1]; S100072_00834 (GlvA) [ASB52191.1]; S100072_02936 (MelA) [ASB54267.1]
GH5+CBM3 (1): S100072_01973 [ASB53309.1]
GH11 (1): S100072_03662 (XynA) [ASB54967.1]
GH13 (4): S100072_00795 (TreC) [ASB52152.1]; S100072_03057 (MalZ) [ASB54363.1]; S100072_01694 [ASB53030.1]; S100072_00307 [ASB51678.1]
GH13+CBM26 (1): S100072_00327 (fragment) [ASB51698.1]
GH16 (1): S100072_03900 (ExoK) [ASB55205.1]
GH23 (2): S100072_01185 [ASB52522.1]; S100072_02055 [ASB53390.1]
GH26 (1): S100072_03872 (GmuG) [ASB55177.1]
GH30 (2): S100072_01977 (XynC) [ASB53313.1]; S100072_02109 (SrfJ) [ASB53444.1]
GH32 (4): S100072_03452 (SacA) (fragment) [ASB54757.1]; S100072_03807 [ASB55112.1]; S100072_03453 (fragment) [ASB54758.1]; S100072_04066 (LevB) [ASB55367.1]
GH43 (2): S100072_03930 [ASB55235.1]; S100072_02794 [ASB54125.1]
GH43+CBM6 (1): S100072_01978 (XynD) [ASB53314.1]
GH43+CBM91 (1): S100072_01893 (XynB) [ASB53229.1]
GH46 (1): S100072_03203 [ASB54509.1]
GH51 (2): S100072_02759 (AbfA) [ASB54090.1]; S100072_02784 [ASB54115.1]
GH53 (1): S100072_01329 [ASB52665.1]
GH68 (1): S100072_04065 (SacB) [ASB55366.1]
GH73 (3): S100072_03571 [ASB54876.1]; S100072_03212 [ASB54518.1]; S100072_03035 [ASB54342.1]
GH126 (1): S100072_00447 [ASB51818.1]
GH171 (1): S100072_00212 (NagZ) [ASB51588.1]
GHnc (1): S100072_03214 [ASB54520.1]
GT1 (3): S100072_02089 [ASB53424.1]; S100072_01351 [ASB52687.1]; S100072_00589 [ASB51953.1]
GT2 (17): S100072_03431 [ASB54737.1]; S100072_03549 (TuaG) [ASB54854.1]; S100072_03434 (EpsE) [ASB54740.1]; S100072_03577 [ASB54882.1]; S100072_03429 (EpsJ) [ASB54735.1]; S100072_03795 (PglI) [ASB55100.1]; S100072_03801 [ASB55106.1]; S100072_00866 (Dpm1) [ASB52223.1]; S100072_00757 (fragment) [ASB52114.1]; S100072_00450 (MgdA) (fragment) [ASB51821.1]; S100072_00758 (fragment) [ASB52115.1]; S100072_00252 (AmsB) [ASB51623.1]; S100072_00749 (EpsH) (fragment) [ASB52106.1]; S100072_01437 [ASB52773.1]; S100072_01408 [ASB52744.1]; S100072_00451 (fragment) [ASB51822.1]; S100072_02138 [ASB53473.1]
GT4 (8): S100072_03567 (TagE) [ASB54872.1]; S100072_03433 (EpsF) [ASB54739.1]; S100072_03548 (TuaH) [ASB54853.1]; S100072_04054 (WaaG) [ASB55355.1]; S100072_03554 (TuaC) [ASB54859.1]; S100072_04050 (PimC) [ASB55351.1]; S100072_03435 (EpsD) [ASB54741.1]; S100072_02218 [ASB53553.1]
GT8 (1): S100072_03844 (WaaJ) [ASB55149.1]
GT26 (1): S100072_03569 (TagA) [ASB54874.1]
GT28 (2): S100072_02165 (UgtP) [ASB53500.1]; S100072_01654 (MurG) [ASB52990.1]
GT51 (4): S100072_03740 [ASB55045.1]; S100072_03082 [ASB54388.1]; S100072_01048 [ASB52385.1]; S100072_02204 (MrcA) [ASB53539.1]
GT119 (4): S100072_03815 [ASB55120.1]; S100072_01653 [ASB52989.1]; S100072_03653 [ASB54958.1]; S100072_01615 [ASB52951.1]
GT122 (1): S100072_03432 [ASB54738.1]
GTnc (3): S100072_03789 [ASB55094.1]; S100072_00750 [ASB52107.1]; S100072_00748 [ASB52105.1]
PL1 (2): S100072_03924 [ASB55229.1]; S100072_00768 [ASB52125.1]
PL9 (1): S100072_03517 [ASB54822.1]
CE4 (7): S100072_02574 [ASB53908.1]; S100072_01807 [ASB53143.1]; S100072_01315 (fragment) [ASB52651.1]; S100072_00189 (PdaA) [ASB51576.1]; S100072_01316 (fragment) [ASB52652.1]; S100072_01001 [ASB52338.1]; S100072_00817 [ASB52174.1]
CE7 (1): S100072_00341 [ASB51712.1]
CE9 (2): S100072_03496 (fragment) [ASB54801.1]; S100072_03495 (fragment) [ASB54800.1]
CE14 (1): S100072_02219 [ASB53554.1]
AA10 (1): S100072_01920 [ASB53256.1]
CBM50 (10): S100072_01522 [ASB52858.1]; S100072_02711 [ASB54045.1]; S100072_00456 [ASB51827.1]; S100072_01400 [ASB52736.1]; S100072_01277 [ASB52613.1]; S100072_02682 [ASB54016.1]; S100072_02273 [ASB53608.1]; S100072_02061 (LytF) (fragment) [ASB53396.1]; S100072_01382 [ASB52718.1]; S100072_03205 [ASB54511.1]
CBM50+CBM50 (1): S100072_00977 (LytE) [ASB52314.1]
CBM50+CBM50+CBM50+CBM50 (1): S100072_02088 [ASB53423.1]
CBM50+CBM50+CBM50+CBM50+CBM50 (1): S100072_00972 (CwlS) [ASB52309.1]
CBM50+CBM50+GH18 (2): S100072_00023 [ASB51432.1]; S100072_01447 [ASB52783.1]